Pathway: Steroid biosynthesis - Talaromyces marneffei
KEGG pathway tmf00100
Organism: Talaromyces marneffei (Eukaryotes > Fungi > Ascomycetes > Eurotiomycetes)
Genes are placed on KEGG's reference pathway by orthology. The organism may not use every step.
Class: Metabolism > Lipid metabolism

[Ergocalciferol biosynthesis, FPP => ergosterol/ergocalciferol (module M00102, partly present)]
1. trans,trans-Farnesyl diphosphate => Presqualene diphosphate. 2 trans,trans-Farnesyl diphosphate <=> Diphosphate + Presqualene diphosphate (R00702, EC 2.5.1.21). Catalysed by farnesyl-diphosphate farnesyltransferase: EYB26_000118.
2. Presqualene diphosphate => Squalene. Presqualene diphosphate + NADPH + H+ <=> Diphosphate + Squalene + NADP+ (R02872, EC 2.5.1.21). Catalysed by farnesyl-diphosphate farnesyltransferase: EYB26_000118.
3. Squalene => (S)-2,3-Epoxysqualene. Squalene + Oxygen + [Reduced NADPH---hemoprotein reductase] <=> (S)-2,3-Epoxysqualene + [Oxidized NADPH---hemoprotein reductase] + H2O (R02874, EC 1.14.14.17). Catalysed by squalene monooxygenase: EYB26_002253.
4. (S)-2,3-Epoxysqualene <=> Lanosterol (R03199, EC 5.4.99.7). Catalysed by lanosterol synthase: EYB26_004386.
5. Lanosterol => 4,4-Dimethyl-5alpha-cholesta-8,14,24-trien-3beta-ol. Lanosterol + 3 [Reduced NADPH---hemoprotein reductase] + 3 Oxygen <=> 4,4-Dimethyl-5alpha-cholesta-8,14,24-trien-3beta-ol + Formate + 3 [Oxidized NADPH---hemoprotein reductase] + 4 H2O (R05640, EC 1.14.14.154). Catalysed by sterol 14alpha-demethylase: EYB26_005602.
6. 4,4-Dimethyl-5alpha-cholesta-8,14,24-trien-3beta-ol => 14-Demethyllanosterol. 14-Demethyllanosterol + NADP+ <=> 4,4-Dimethyl-5alpha-cholesta-8,14,24-trien-3beta-ol + NADPH + H+ (R05639, EC 1.3.1.70). Catalysed by Delta14-sterol reductase: EYB26_000911.
7. 14-Demethyllanosterol => 4alpha-Methylzymosterol-4-carboxylate. Reaction R07509. No gene is listed for this step.
8. 4alpha-Methylzymosterol-4-carboxylate => 3-Keto-4-methylzymosterol. 4alpha-Methylzymosterol-4-carboxylate + NADP+ <=> 3-Keto-4-methylzymosterol + NADPH + H+ + CO2 (R07494, EC 1.1.1.170). Catalysed by sterol-4alpha-carboxylate 3-dehydrogenase (decarboxylating): EYB26_006438, EYB26_006714.
9. 3-Keto-4-methylzymosterol => 4alpha-Methylzymosterol. 3-Keto-4-methylzymosterol + NADPH + H+ <=> 4alpha-Methylzymosterol + NADP+ (R07495, EC 1.1.1.270). Catalysed by 3-keto steroid reductase: EYB26_005378.
10. 4alpha-Methylzymosterol => 4alpha-Carboxy-5alpha-cholesta-8,24-dien-3beta-ol. Reaction R12403. No gene is listed for this step.
11. 4alpha-Carboxy-5alpha-cholesta-8,24-dien-3beta-ol => Zymosterone. 4alpha-Carboxy-5alpha-cholesta-8,24-dien-3beta-ol + NADP+ <=> Zymosterone + NADPH + H+ + CO2 (R12404, EC 1.1.1.170). Catalysed by sterol-4alpha-carboxylate 3-dehydrogenase (decarboxylating): EYB26_006438, EYB26_006714.
12. Zymosterone => Zymosterol. Zymosterone + NADPH + H+ <=> Zymosterol + NADP+ (R12405, EC 1.1.1.270). Catalysed by 3-keto steroid reductase: EYB26_005378.
13. Zymosterol => Fecosterol. S-Adenosyl-L-methionine + Zymosterol <=> S-Adenosyl-L-homocysteine + Fecosterol (R04427, EC 2.1.1.41). Catalysed by sterol 24-C-methyltransferase: EYB26_009195.
14. Fecosterol <=> Episterol (R07497). Catalysed by C-8 sterol isomerase: EYB26_008237.
15. Episterol => 5-Dehydroepisterol. Episterol + 2 Ferrocytochrome b5 + Oxygen + 2 H+ <=> 5-Dehydroepisterol + 2 Ferricytochrome b5 + 2 H2O (R07491, EC 1.14.19.20). Catalysed by Delta7-sterol 5-desaturase: EYB26_007177, EYB26_009632.
16. 5-Dehydroepisterol => Ergosta-5,7,22,24(28)-tetraen-3beta-ol. 5-Dehydroepisterol + NADPH + H+ + Oxygen <=> Ergosta-5,7,22,24(28)-tetraen-3beta-ol + NADP+ + 2 H2O (R07506, EC 1.14.19.41). Catalysed by sterol 22-desaturase: EYB26_008188.
17. Ergosta-5,7,22,24(28)-tetraen-3beta-ol => Ergosterol. Ergosterol + NADP+ <=> Ergosta-5,7,22,24(28)-tetraen-3beta-ol + NADPH + H+ (R05641, EC 1.3.1.71). Catalysed by Delta24(24(1))-sterol reductase: EYB26_006886.
18. Ergosterol => Vitamin D2. Ergosterol + hn <=> Vitamin D2 (R03677). Non-enzymatic.

[Further reactions]
  Cycloartenol => 24-Methylidenecycloartanol. Cycloartenol + S-Adenosyl-L-methionine <=> 24-Methylidenecycloartanol + S-Adenosyl-L-homocysteine (R07481, EC 2.1.1.41). Catalysed by sterol 24-C-methyltransferase: EYB26_009195.
  Obtusifoliol => 4alpha-Methyl-5alpha-ergosta-8,14,24(28)-trien-3beta-ol. Obtusifoliol + 3 [Reduced NADPH---hemoprotein reductase] + 3 Oxygen <=> 4alpha-Methyl-5alpha-ergosta-8,14,24(28)-trien-3beta-ol + Formate + 3 [Oxidized NADPH---hemoprotein reductase] + 4 H2O (R05731, EC 1.14.14.154). Catalysed by sterol 14alpha-demethylase: EYB26_005602.
  4alpha-Methyl-5alpha-ergosta-8,14,24(28)-trien-3beta-ol => 4alpha-Methylfecosterol. 4alpha-Methyl-5alpha-ergosta-8,14,24(28)-trien-3beta-ol + NADPH + H+ <=> 4alpha-Methylfecosterol + NADP+ (R07483, EC 1.3.1.70). Catalysed by Delta14-sterol reductase: EYB26_000911.
  Delta7-Avenasterol => 5-Dehydroavenasterol. Delta7-Avenasterol + 2 Ferrocytochrome b5 + Oxygen + 2 H+ <=> 5-Dehydroavenasterol + 2 Ferricytochrome b5 + 2 H2O (R07486, EC 1.14.19.20). Catalysed by Delta7-sterol 5-desaturase: EYB26_007177, EYB26_009632.
  Lathosterol => 7-Dehydrocholesterol. Lathosterol + 2 Ferrocytochrome b5 + Oxygen + 2 H+ <=> 7-Dehydrocholesterol + 2 Ferricytochrome b5 + 2 H2O (R07215, EC 1.14.19.20). Catalysed by Delta7-sterol 5-desaturase: EYB26_007177, EYB26_009632.
  Episterol => 5,7,24(28)-Ergostatrienol. Episterol + 2 Ferrocytochrome b5 + Oxygen + 2 H+ <=> 5,7,24(28)-Ergostatrienol + 2 Ferricytochrome b5 + 2 H2O (R07505). Catalysed by Delta7-sterol 5-desaturase: EYB26_007177, EYB26_009632.
  Lanosterol => 4,4-Dimethyl-5alpha-cholesta-8,14,24-trien-3beta-ol. Lanosterol + 6 Reduced ferredoxin + 6 H+ + 3 Oxygen <=> 4,4-Dimethyl-5alpha-cholesta-8,14,24-trien-3beta-ol + Formate + 6 Oxidized ferredoxin + 4 H2O (R12323, EC 1.14.15.36). Catalysed by sterol 14alpha-demethylase: EYB26_005602.
  Cholesterol <=> Cholesterol ester. Acyl-CoA + Cholesterol <=> CoA + Cholesterol ester (R01461, EC 2.3.1.26). Catalysed by sterol O-acyltransferase: EYB26_000873.
  Cholesterol ester => Cholesterol. Cholesterol ester + H2O <=> Cholesterol + Fatty acid (R01462, EC 3.1.1.13). Catalysed by lysosomal acid lipase/cholesteryl ester hydrolase: EYB26_003975; TAG lipase / steryl ester hydrolase / phospholipase A2 / LPA acyltransferase: EYB26_007869.
